A KEGG organism pathway
Organism: Algihabitans albus (Prokaryotes > Bacteria > Alphaproteobacteria > Algihabitans)
Genes are placed on KEGG's reference pathway by orthology. The organism may not use every step.
Only part of this genome's gene assignments is listed here.

Reactions
- Penicillin => 6-Aminopenicillanate. Penicillin + H2O <=> Carboxylate + 6-Aminopenicillanate (R02170, EC 3.5.1.11). Catalysed by penicillin G amidase: ABWI00_03985.

The pathway described above: Penicillin and cephalosporin biosynthesis - Algihabitans albus
KEGG pathway aalu00311
Class: Metabolism > Biosynthesis of other secondary metabolites
